Coenzyme A biosynthesis in Cannabis sativa

Class: Cofactor biosynthesis. Proteins placed by automatic annotation (unreviewed entries).

Sub-pathway: CoA from (R)-pantothenate
Step 1 of 5: pantothenate kinase (EC 2.7.1.33). Genes: evm.TU.03.730 (A0A803PA60)
  (R)-pantothenate + ATP = (R)-4'-phosphopantothenate + ADP + H(+) [RHEA:16373]
  (R)-4'-phosphopantetheine + H2O = (R)-pantetheine + phosphate [RHEA:68328]
  (R)-4'-phosphopantothenate + H2O = (R)-pantothenate + phosphate [RHEA:68332]
  (R)-4'-phosphopantetheine sulfonate + H2O = (R)-pantetheine sulfonate + phosphate [RHEA:68336]
Step 1 of 5: pantothenate kinase (EC 2.7.1.33). Genes: G4B88_016711 (A0A7J6E204), G4B88_030297 (A0A7J6EER1)
  (R)-pantothenate + ATP = (R)-4'-phosphopantothenate + ADP + H(+) [RHEA:16373]
  (R)-4'-phosphopantetheine sulfonate + H2O = (R)-pantetheine sulfonate + phosphate [RHEA:68336]
  (R)-4'-phosphopantetheine + H2O = (R)-pantetheine + phosphate [RHEA:68328]
